# Phenylalanine, tyrosine and tryptophan biosynthesis - Streptomyces laculatispora
KEGG pathway slai00400
Organism: Streptomyces laculatispora (Prokaryotes > Bacteria > Actinomycetota > Streptomyces)
Genes are placed on KEGG's reference pathway by orthology. The organism may not use every step.
Only part of this genome's gene assignments is listed here.
Class: Metabolism > Amino acid metabolism

Shikimate pathway, phosphoenolpyruvate + erythrose-4P => chorismate (module M00022, partly present):
Step 1: Phosphoenolpyruvate + D-Erythrose 4-phosphate => 2-Dehydro-3-deoxy-D-arabino-heptonate 7-phosphate. Phosphoenolpyruvate + D-Erythrose 4-phosphate + H2O <=> 2-Dehydro-3-deoxy-D-arabino-heptonate 7-phosphate + Orthophosphate (R01826, EC 2.5.1.54). Catalysed by 3-deoxy-7-phosphoheptulonate synthase: P8A22_28655.
Step 2: 2-Dehydro-3-deoxy-D-arabino-heptonate 7-phosphate => 3-Dehydroquinate. 2-Dehydro-3-deoxy-D-arabino-heptonate 7-phosphate <=> 3-Dehydroquinate + Orthophosphate (R03083, EC 4.2.3.4). Catalysed by shikimate kinase / 3-dehydroquinate synthase: aroB (P8A22_32575).
Step 3: 3-Dehydroquinate <=> 3-Dehydroshikimate. 3-Dehydroquinate <=> 3-Dehydroshikimate + H2O (R03084, EC 4.2.1.10). Catalysed by 3-dehydroquinate dehydratase II: aroQ (P8A22_32580).
Step 4: 3-Dehydroshikimate <=> Shikimate. Reaction R02413.
Step 5: Shikimate => Shikimate 3-phosphate. ATP + Shikimate <=> ADP + Shikimate 3-phosphate (R02412, EC 2.7.1.71). Catalysed by shikimate kinase / 3-dehydroquinate synthase: aroB.
Step 6: Shikimate 3-phosphate <=> 5-O-(1-Carboxyvinyl)-3-phosphoshikimate. Phosphoenolpyruvate + Shikimate 3-phosphate <=> Orthophosphate + 5-O-(1-Carboxyvinyl)-3-phosphoshikimate (R03460, EC 2.5.1.19). Catalysed by 3-phosphoshikimate 1-carboxyvinyltransferase: aroA (P8A22_10060), aroA (P8A22_12735).
Step 7: 5-O-(1-Carboxyvinyl)-3-phosphoshikimate => Chorismate. 5-O-(1-Carboxyvinyl)-3-phosphoshikimate <=> Chorismate + Orthophosphate (R01714, EC 4.2.3.5). Catalysed by chorismate synthase: aroC (P8A22_32570).

Tryptophan biosynthesis, chorismate => tryptophan (module M00023, partly present):
Step 1: Chorismate => Anthranilate. Chorismate + Ammonia <=> Anthranilate + Pyruvate + H2O (R00985, EC 4.1.3.27). Catalysed by anthranilate synthase component I: P8A22_29075. Alternatively: Chorismate + L-Glutamine <=> Anthranilate + Pyruvate + L-Glutamate (R00986, EC 4.1.3.27). Catalysed by anthranilate synthase component I: P8A22_29075.
Step 2: Anthranilate <=> N-(5-Phospho-D-ribosyl)anthranilate. N-(5-Phospho-D-ribosyl)anthranilate + Diphosphate <=> Anthranilate + 5-Phospho-alpha-D-ribose 1-diphosphate (R01073, EC 2.4.2.18). Catalysed by anthranilate phosphoribosyltransferase: trpD (P8A22_28520).
Step 3: N-(5-Phospho-D-ribosyl)anthranilate <=> 1-(2-Carboxyphenylamino)-1-deoxy-D-ribulose 5-phosphate (R03509, EC 5.3.1.24). Catalysed by phosphoribosyl isomerase A: priA (P8A22_29020).
Step 4: 1-(2-Carboxyphenylamino)-1-deoxy-D-ribulose 5-phosphate <=> Indoleglycerol phosphate. 1-(2-Carboxyphenylamino)-1-deoxy-D-ribulose 5-phosphate <=> Indoleglycerol phosphate + CO2 + H2O (R03508, EC 4.1.1.48). Catalysed by indole-3-glycerol phosphate synthase: trpC (P8A22_29095).
Step 5: Indoleglycerol phosphate <=> L-Tryptophan. L-Serine + Indoleglycerol phosphate <=> L-Tryptophan + D-Glyceraldehyde 3-phosphate + H2O (R02722, EC 4.2.1.20). Catalysed by tryptophan synthase alpha chain: trpA (P8A22_29110); tryptophan synthase beta chain: trpB (P8A22_29105).

Phenylalanine biosynthesis, chorismate => phenylpyruvate => phenylalanine (module M00024, partly present):
Step 1: Chorismate <=> Prephenate (R01715, EC 5.4.99.5). Catalysed by chorismate mutase: aroH (P8A22_30700).
Step 2: Prephenate => Phenylpyruvate. Prephenate <=> Phenylpyruvate + H2O + CO2 (R01373, EC 4.2.1.51). Catalysed by prephenate dehydratase: pheA (P8A22_19230).
Step 3: Phenylpyruvate <=> L-Phenylalanine. Reaction R00694.

Further reactions:
L-Arogenate => L-Phenylalanine. L-Arogenate <=> L-Phenylalanine + H2O + CO2 (R00691, EC 4.2.1.51). Catalysed by prephenate dehydratase: pheA.
Indoleglycerol phosphate <=> Indole. Indoleglycerol phosphate <=> Indole + D-Glyceraldehyde 3-phosphate (R02340, EC 4.2.1.20). Catalysed by tryptophan synthase alpha chain: trpA; tryptophan synthase beta chain: trpB.
Indole => L-Tryptophan. L-Serine + Indole <=> L-Tryptophan + H2O (R00674, EC 4.2.1.20). Catalysed by tryptophan synthase alpha chain: trpA; tryptophan synthase beta chain: trpB.
